4-aminobenzoate biosynthesis

Organism: Sorghum bicolor
Source: SorghumBicolorCyc table of 20230103 (computationally predicted pathway/genome database)

Identifier: PWY-6543
Synonyms: pABA biosynthesis I; plastidial PABA biosynthesis; PABA biosynthesis in plastids; p-aminobenzoate biosynthesis I
Pathway class: 4-Aminobenzoate Biosynthesis
Linked pathways: 4-aminobenzoate -> tetrahydrofolate biosynthesis I
Evidence in the reference record: experimental

Summary (from the reference record of this pathway):
4-Aminobenzoate is an important metabolic intermediate, leading to the biosynthesis of various products such as folates, ubiquinone (in eukaryotes), and various bacterial antibiotics (e.g.. candicidin). 4-Aminobenzoate is produced from chorismate in two steps. In the first step EC 2.6.1.85, aminodeoxychorismate synthase, synthesizes 4-amino-4-deoxychorismate from chorismate and L-glutamine. The enzyme is composed from two subunit, PabA and PabB (in some organisms they are fused together into a bifunctional protein). PabA functions as a glutaminase, but only when in complex with PabB. PabB is an aminodeoxychorismate synthase that utilizes chorismate, and the nacent ammonia derived from glutamine hydrolysis by PabA, as substrates. In the absence of PabA, PabB can utilize added ammonia (at a reduced rate) to aminate chorismate and produce 4-amino-4-deoxychorismate [PMID 1637823, 2251281]. In the second step EC 4.1.3.38, aminodeoxychorismate lyase (PabC), forms the final product. The reaction involves the elimination of pyruvate from 4-amino-4-deoxychorismate with concomitant aromatization of the cyclohexadiene ring. The enzyme is classified as an α,β-lyase of the fold-type IV family, and requires pyridoxal 5'-phosphate for activity [PMID 11011151].

Steps:
1. chorismate + L-glutamine => 4-amino-4-deoxychorismate + L-glutamate (EC 2.6.1.85; PABASYN-RXN)
   enzyme: 4-amino-4-deoxychorismate synthase, encoded by Sobic.010G250200
2. 4-amino-4-deoxychorismate => H+ + 4-aminobenzoate + pyruvate (EC 4.1.3.38; ADCLY-RXN)
   enzyme: aminodeoxychorismate lyase, encoded by Sobic.003G003200, Sobic.009G088800, Sobic.008G001400, Sobic.004G122800

Genes (5): Sobic.010G250200, Sobic.003G003200, Sobic.009G088800, Sobic.008G001400, Sobic.004G122800
